L-tryptophan degradation via kynurenine pathway in Polytolypa hystricis UAMH7299

Class: Amino-acid degradation. Proteins placed by automatic annotation (unreviewed entries).

Sub-pathway: L-kynurenine from L-tryptophan
Step 2 of 2: arylformamidase (EC 3.5.1.9). Genes: AJ80_03430 (A0A2B7YIG5)
  N-formyl-L-kynurenine + H2O = L-kynurenine + formate + H(+) [RHEA:13009]
